Organism: Mus musculus (translated from human by orthology)

Regulation collected from pathway and interaction resources:
- Foxp3 (Forkhead box protein P3) regulates transcription of [this gene product] [HTRIdb; PMID 20554955]
- Binding partners, no direction known: Camlg [BioGRID, Lit-BM-17; PMID 20553626]

Target: Rnf122
Identifier: Q8BP31
Protein name: RING finger protein 122